N(7)-methylguanine-tRNA biosynthesis in Marinicella litoralis

Class: tRNA modification. Proteins placed by automatic annotation (unreviewed entries).

Member: tRNA (guanine(46)-N(7))-methyltransferase (EC 2.1.1.33). Genes: trmB (C8D91_1235, A0A4R6XS40)
  guanosine(46) in tRNA + S-adenosyl-L-methionine = N(7)-methylguanosine(46) in tRNA + S-adenosyl-L-homocysteine [RHEA:42708]
